Organism: Avicennia marina
Source: MapMan bin assignment (PLAZA 5.0)

Genes assigned to this bin (2):
- MSTRG.19399
- MSTRG.26516

MapMan bin: Secondary metabolism > terpenoids > cycloartenol biosynthesis > cycloartenol synthase
Identifier: 9.1.5.3
Parent bin: Secondary metabolism > terpenoids > cycloartenol biosynthesis
